Organism: Mus musculus (translated from human by orthology)
Evidence: text mining, prediction, high-throughput screens or automatic expansion of pathway diagrams; not curated as such by hand

Text-mined or predicted regulation:
Hif1a (Hypoxia-inducible factor 1-alpha) represses transcription of [this gene product] [GEREDB, RegNetwork, TRED, DoRothEA confidence D; PMID 16735674]
Hsf1 (Heat shock factor protein 1) induces transcription of [this gene product] [GEREDB; PMID 18502196]
Sp1 induces transcription of [this gene product] [ExTRI, RegNetwork, TRED, DoRothEA confidence D; PMID 17660393]
Transcription factors without a cited paper, each regulates transcription of [this gene product]: Cebpa, Ctcf, Esr1, Foxa1, Gata2, Gata3, Mitf, Prdm14, Stat1, Tfap2c, Tp53 [PAZAR, DoRothEA confidence D]; Epas1 [ARACNe-GTEx, PAZAR, DoRothEA confidence D]

Target: Kcna5
Identifier: Q61762
Protein name: Potassium voltage-gated channel subfamily A member 5